CTP biosynthesis via de novo pathway in Cohnella phaseoli

Class: Pyrimidine metabolism. Proteins placed by automatic annotation (unreviewed entries).

Sub-pathway: UDP from UMP (UMPK route)
Step 1 of 1: UMP kinase (EC 2.7.4.22). Genes: pyrH (DFP98_103286, A0A3D9KIR1)
  UMP + ATP = UDP + ADP [RHEA:24400]

Sub-pathway: CTP from UDP
Step 2 of 2: CTP synthase (glutamine hydrolyzing) (EC 6.3.4.2). Genes: pyrG (DFP98_15313, A0A3D9HTT2)
  UTP + L-glutamine + ATP + H2O = CTP + L-glutamate + ADP + phosphate + 2 H(+) [RHEA:26426]
  L-glutamine + H2O = L-glutamate + NH4(+) [RHEA:15889]
  UTP + NH4(+) + ATP = CTP + ADP + phosphate + 2 H(+) [RHEA:16597]
